EMBL GEMs Loktanella soesokkakensis CECT 8367: Central Metabolism
Organism: Loktanella soesokkakensis CECT 8367
4 reactions and 6 genes.
The model file names no subsystems; reactions are grouped by the subsystem or pathway that their identifiers have in BiGG, VMH, KEGG or MetaCyc, so a group may be only a fragment of its pathway.

1. Glycerol-3-phosphate dehydrogenase (FAD), EC 1.1.99.5
   Flavin adenine dinucleotide oxidized + Glycerol 3-phosphate → Dihydroxyacetone phosphate + Flavin adenine dinucleotide reduced  (cytosol)
   Genes: glpD [WP_085894928_1]

2. Inositol 2-dehydrogenase, EC 1.1.1.18
   Myo-Inositol + Nicotinamide adenine dinucleotide → H+ + Nicotinamide adenine dinucleotide - reduced + 2-Inosose  (cytosol)
   Genes: CLV79_RS09205 [WP_085896383_1] or iolG [WP_085896390_1]

3. 3-oxoacid CoA-transferase (Succinyl-CoA: acetoacetate), EC 2.8.3.5
   Acetoacetate + Succinyl-CoA → Acetoacetyl-CoA + Succinate  (cytosol)
   Genes: CLV79_RS05610 [WP_085894656_1] or (CLV79_RS05610 [WP_085894656_1] and CLV79_RS05605 [WP_085894657_1])

4. Pyruvate,phosphate dikinase., EC 2.7.9.1
   ATP + Phosphate + Pyruvate → AMP + H+ + Phosphoenolpyruvate + Diphosphate  (cytosol)
   Genes: WP_085894579.1

Genes: glpD, CLV79_RS09205, iolG, CLV79_RS05610, CLV79_RS05605, WP_085894579.1